AMP biosynthesis via de novo pathway in Campylobacter sputorum subsp. sputorum

Class: Purine metabolism. Proteins placed by automatic annotation (unreviewed entries).

Sub-pathway: AMP from IMP
Step 1 of 2: adenylosuccinate synthase (EC 6.3.4.4). Genes: purA (NCTC12475_01267, A0A381DK25)
  IMP + L-aspartate + GTP = N(6)-(1,2-dicarboxyethyl)-AMP + GDP + phosphate + 2 H(+) [RHEA:15753]
Step 2 of 2: adenylosuccinate lyase (EC 4.3.2.2). Genes: purB_2 (NCTC12475_00982, A0A381DJG3)
  (2S)-2-[5-amino-1-(5-phospho-beta-D-ribosyl)imidazole-4-carboxamido]succinate = 5-amino-1-(5-phospho-beta-D-ribosyl)imidazole-4-carboxamide + fumarate [RHEA:23920]
  N(6)-(1,2-dicarboxyethyl)-AMP = fumarate + AMP [RHEA:16853]
